Purine nucleoside salvage in Streptomyces qinglanensis

Class: Purine metabolism. Proteins placed by automatic annotation (unreviewed entries).

Member: purine-nucleoside phosphorylase (EC 2.4.2.1). Genes: SAMN05421870_112193 (A0A1H9VNJ3)
  a purine D-ribonucleoside + phosphate = a purine nucleobase + alpha-D-ribose 1-phosphate [RHEA:19805]
Member: purine-nucleoside phosphorylase (EC 2.4.2.1). Genes: SAMN05421870_11134 (A0A1H9VAE2)
  a purine 2'-deoxy-D-ribonucleoside + phosphate = a purine nucleobase + 2-deoxy-alpha-D-ribose 1-phosphate [RHEA:36431]
